A KEGG organism pathway
Organism: Enterococcus raffinosus (Prokaryotes > Bacteria > Bacilli > Enterococcus)
Derived from the reference map by orthology, which does not show that the pathway is active here.

## Interactions and regulation (reference wiring, genes placed by orthology)
- dltD binds dltB.
- dltC binds D-Alanine.

## Genes
- J9537_02110: trypsin-like peptidase domain-containing protein [K04771; EC 3.4.21.107]
- J9537_07400: peptidylprolyl isomerase [K03767; EC 5.2.1.8]
- dltA (J9537_11290): D-alanine--poly(phosphoribitol) ligase subunit DltA [K03367; EC 6.1.1.13]
- dltB (J9537_11285): D-alanyl-lipoteichoic acid biosynthesis protein DltB [K03739]
- dltC (J9537_11280): D-alanine--poly(phosphoribitol) ligase subunit DltC [K14188; EC 6.1.1.13]
- dltD (J9537_11275): D-alanyl-lipoteichoic acid biosynthesis protein DltD [K03740]
- mprF (J9537_01115): bifunctional lysylphosphatidylglycerol flippase/synthetase MprF [K14205; EC 2.3.2.3]
- mprF (J9537_06490): bifunctional lysylphosphatidylglycerol flippase/synthetase MprF [K14205; EC 2.3.2.3]

Name of this pathway: Cationic antimicrobial peptide (CAMP) resistance - Enterococcus raffinosus
KEGG pathway eraf01503
Class: Human Diseases > Drug resistance: antimicrobial
